Menaquinone biosynthesis in Marine Group I thaumarchaeote SCGC AAA799-N04

Class: Quinol/quinone metabolism. Proteins placed by automatic annotation (unreviewed entries).

Member: cyclic dehypoxanthinyl futalosine synthase (EC 1.21.98.1). Genes: mqnC (AAA799N04_01706, A0A081RL17)
  dehypoxanthine futalosine + S-adenosyl-L-methionine = cyclic dehypoxanthinylfutalosinate + 5'-deoxyadenosine + L-methionine + H(+) [RHEA:33083]
Member: 5,8-dihydroxy-2-naphthoate synthase (EC 4.1.99.29). Genes: mqnD (AAA799N04_00944, A0A081RN42)
  cyclic dehypoxanthinylfutalosinate = 1,4-dihydroxy-6-naphthoate + dihydroxyacetone [RHEA:33087]
Other members. Genes: menA (AAA799N04_00189, A0A081RPW6)
